Gluconeogenesis in Bradyrhizobium hipponense

Class: Carbohydrate biosynthesis. Proteins placed by automatic annotation (unreviewed entries).

Member: fructose-bisphosphatase (EC 3.1.3.11); fructose-bisphosphate aldolase (EC 4.1.2.13). Genes: fbp (FXV83_40135, A0A5S4YBM3)
  beta-D-fructose 1,6-bisphosphate + H2O = beta-D-fructose 6-phosphate + phosphate [RHEA:11064]
  beta-D-fructose 1,6-bisphosphate = D-glyceraldehyde 3-phosphate + dihydroxyacetone phosphate [RHEA:14729]
Member: triose-phosphate isomerase (EC 5.3.1.1). Genes: tpiA (FXV83_14920, A0A5S4YMQ4)
  D-glyceraldehyde 3-phosphate = dihydroxyacetone phosphate [RHEA:18585]
Member: phosphoenolpyruvate carboxykinase (ATP) (EC 4.1.1.49). Genes: pckA (FXV83_20655, A0A5S4YKL7)
  oxaloacetate + ATP = phosphoenolpyruvate + ADP + CO2 [RHEA:18617]
